A KEGG organism pathway
Organism: Hartmannibacter diazotrophicus (Prokaryotes > Bacteria > Alphaproteobacteria > Hartmannibacter)
Genes are placed on KEGG's reference pathway by orthology. The organism may not use every step.

[Reactions]
  2,5-Dichloro-carboxymethylenebut-2-en-4-olide => 2,5-Dichloro-4-oxohex-2-enedioate. 2,5-Dichloro-carboxymethylenebut-2-en-4-olide + H2O <=> 2,5-Dichloro-4-oxohex-2-enedioate (R06835, EC 3.1.1.45). Catalysed by carboxymethylenebutenolidase: clcD (HDIA_0129).
  Chloroacetic acid => Glycolate. Chloroacetic acid + H2O <=> Glycolate + Hydrochloric acid (R05287, EC 3.8.1.2, 3.8.1.3). Catalysed by 2-haloacid dehalogenase: hdl_IVa (HDIA_1303), dehH2 (HDIA_3070); haloacetate dehalogenase: HDIA_1096.
  cis-2-Chloro-4-carboxymethylenebut-2-en-1,4-olide => 2-Chloromaleylacetate. cis-2-Chloro-4-carboxymethylenebut-2-en-1,4-olide + H2O <=> 2-Chloromaleylacetate (R05511, EC 3.1.1.45). Catalysed by carboxymethylenebutenolidase: clcD.
  trans-4-Carboxymethylenebut-2-en-4-olide => 2-Maleylacetate. trans-4-Carboxymethylenebut-2-en-4-olide + H2O <=> 2-Maleylacetate (R06838, EC 3.1.1.45). Catalysed by carboxymethylenebutenolidase: clcD.
  cis-4-Carboxymethylenebut-2-en-4-olide => 2-Maleylacetate. cis-4-Carboxymethylenebut-2-en-4-olide + H2O <=> 2-Maleylacetate (R03893, EC 3.1.1.45). Catalysed by carboxymethylenebutenolidase: clcD.
  Protoanemonin => cis-Acetylacrylate. Protoanemonin + H2O <=> cis-Acetylacrylate (R05510, EC 3.1.1.45). Catalysed by carboxymethylenebutenolidase: clcD.
  4-Chlorocatechol => 5-Chloro-2-hydroxymuconic semialdehyde. 4-Chlorocatechol + Oxygen <=> 5-Chloro-2-hydroxymuconic semialdehyde (R05406, EC 1.13.11.2). Catalysed by catechol 2,3-dioxygenase: catE (HDIA_3050).
  2,3,5-Trichlorodienelactone => 2,3,5-Trichloromaleylacetate. 2,3,5-Trichlorodienelactone + H2O <=> 2,3,5-Trichloromaleylacetate (R09136, EC 3.1.1.45). Catalysed by carboxymethylenebutenolidase: clcD.

[Other genes on the map]
  HDIA_1154: alpha-D-glucose-1-phosphatase

This pathway is Chlorocyclohexane and chlorobenzene degradation - Hartmannibacter diazotrophicus.
KEGG pathway hdi00361
Class: Metabolism > Xenobiotics biodegradation and metabolism
